Glycerol degradation via glycerol kinase pathway in Phaseolus vulgaris

Class: Polyol metabolism. Proteins placed by automatic annotation (unreviewed entries).

Sub-pathway: sn-glycerol 3-phosphate from glycerol
Step 1 of 1: glycerol kinase (EC 2.7.1.30). Genes: PHAVU_010G157400g (V7AR36)
  glycerol + ATP = sn-glycerol 3-phosphate + ADP + H(+) [RHEA:21644]
